EMBL GEMs Propionibacterium cyclohexanicum DSM 16859: Nitrogen metabolism
Organism: Propionibacterium cyclohexanicum DSM 16859
3 reactions and 3 genes.
The model file names no subsystems; reactions are grouped by the subsystem or pathway that their identifiers have in BiGG, VMH, KEGG or MetaCyc, so a group may be only a fragment of its pathway.

reaction | equation | compartment | EC | gene rule | PMID
ALLTN: Allantoinase | Allantoin + H2O → Allantoate + H+ | cytosol | 3.5.2.5 | WP_091969773.1 | -
CBMKr: Carbamate kinase | ATP + CO2 + Ammonium ⇌ ADP + Carbamoyl phosphate + 2 H+ | cytosol | 2.7.2.2 | WP_091969691.1 | -
UGLYCH: Ureidoglycolate hydrolase | 2 H+ + H2O + (-)-Ureidoglycolate → CO2 + Glyoxylate + 2 Ammonium | cytosol | 3.5.3.19 | WP_091969840.1 | -